MapMan bin: Photosynthesis > photophosphorylation > photosystem II > photosynthetic acclimation > non-photochemical quenching (NPQ) > qH-type antenna quenching > NPQ-regulatory protein (ROQH1)
Species: Secale cereale
Database: MapMan bin assignment (PLAZA 5.0)
Identifier: 1.1.1.5.3.2.3
Parent bin: Photosynthesis > photophosphorylation > photosystem II > photosynthetic acclimation > non-photochemical quenching (NPQ) > qH-type antenna quenching

Genes assigned to this bin (1):
- GWHGASIY019633
